Organism: Miscanthus sinensis
Source: MapMan bin assignment (PLAZA 5.0)

Genes assigned to this bin (1):
- Misin06G045700

MapMan bin: Protein biosynthesis > ribosome biogenesis > small ribosomal subunit (SSU) > SSU processome > pre-40S ribosomal subunit nuclear assembly > UtpA module > assembly factor (UTP10)
Identifier: 17.1.3.2.1.2.2
Parent bin: Protein biosynthesis > ribosome biogenesis > small ribosomal subunit (SSU) > SSU processome > pre-40S ribosomal subunit nuclear assembly > UtpA module
